Organism: Rattus norvegicus (translated from human by orthology)

Regulation collected from pathway and interaction resources:
- Signalling regulators without a cited paper, each activates [this gene product]: Robo1, Robo2 [KEGG]
- A0A0G2JSI8 regulates transcription of [this gene product] [HTRIdb; PMID 20610535]
- E2f4 regulates transcription of [this gene product] [HTRIdb; PMID 17531812]
- Esr1 regulates transcription of [this gene product] [HTRIdb, PAZAR, ReMap, DoRothEA confidence B; PMID 18414489]
- Phosphorylation at Ser858 by Prkaca [PhosphoSite]

Target: Srgap3
Identifier: F1M5M9